UMP biosynthesis via de novo pathway in Komagataella phaffii CBS 7435

Class: Pyrimidine metabolism. Proteins placed by automatic annotation (unreviewed entries).

Sub-pathway: (S)-dihydroorotate from bicarbonate
Step 2 of 3: aspartate carbamoyltransferase (EC 2.1.3.2); carbamoyl-phosphate synthase (glutamine-hydrolyzing) (EC 6.3.5.5); carbamoyl-phosphate synthase (ammonia) (EC 6.3.4.16); glutaminase (EC 3.5.1.2). Genes: URA2 (PP7435_Chr2-0149, F2QR18)
  carbamoyl phosphate + L-aspartate = N-carbamoyl-L-aspartate + phosphate + H(+) [RHEA:20013]
  hydrogencarbonate + L-glutamine + 2 ATP + H2O = carbamoyl phosphate + L-glutamate + 2 ADP + phosphate + 2 H(+) [RHEA:18633]
  hydrogencarbonate + NH4(+) + 2 ATP = carbamoyl phosphate + 2 ADP + phosphate + 2 H(+) [RHEA:18029]
  L-glutamine + H2O = L-glutamate + NH4(+) [RHEA:15889]

Sub-pathway: orotate from (S)-dihydroorotate (quinone route)
Step 1 of 1: dihydroorotate dehydrogenase (quinone) (EC 1.3.5.2). Genes: URA1 (PP7435_Chr2-0016, F2QQN7)
  (S)-dihydroorotate + a quinone = orotate + a quinol [RHEA:30187]

Sub-pathway: UMP from orotate
Step 2 of 2: orotidine-5'-phosphate decarboxylase (EC 4.1.1.23). Genes: URA3 (PP7435_Chr3-0833, F2QWK8)
  orotidine 5'-phosphate + H(+) = UMP + CO2 [RHEA:11596]

Not placed at a step:
Other members. Genes: URA4 (PP7435_Chr2-0693, F2QSK1), URA5 (PP7435_Chr3-0670, F2QW49)
